EMBL GEMs Pseudomonas kuykendallii NRRL B 59562: Lipids
Organism: Pseudomonas kuykendallii NRRL B 59562
5 reactions and 4 genes.
The model file names no subsystems; reactions are grouped by the subsystem or pathway that their identifiers have in BiGG, VMH, KEGG or MetaCyc, so a group may be only a fragment of its pathway.

1. Acetyl CoA C acyltransferase  decanoyl CoA (ACACT5r_1), EC 2.3.1.16
   Acetyl-CoA + Decanoyl CoA <=> 3-Oxododecanoyl-CoA + CoA  (cytosol)
   Genes: WP_090230248.1

2. Acetyl CoA C acyltransferase  dodecanoyl CoA (ACACT6r_1)
   Acetyl-CoA + Dodecanoyl CoA n C120CoA <=> 3-Oxotetradecanoyl-CoA + CoA  (cytosol)
   Genes: WP_090230248.1

3. Acyl CoA dehydrogenase  2 methylbutnoyl CoA (ACOAD20), EC 1.3.99.2
   O2 + 2 2-Methylbutanoyl-CoA => 2 H2O + 2 Trans-2-Methylbut-2-enoyl-CoA  (cytosol)
   Genes: WP_090224809.1 or WP_090229878.1

4. Acyl CoA dehydrogenase  decanoyl CoA (ACOAD4_1), EC 1.1.1, 1.3.99.3
   NAD+ + Decanoyl CoA <=> Trans-Dec-2-enoyl-CoA + H+ + NADH  (cytosol)
   Genes: WP_090226505.1 or WP_090229878.1

5. Acyl CoA dehydrogenase  dodecanoyl CoA (ACOAD5_1)
   NAD+ + Dodecanoyl CoA n C120CoA <=> H+ + NADH + Trans Dodec 2 enoyl CoA  (cytosol)
   Genes: WP_090226505.1 or WP_090229878.1

Genes: WP_090230248.1, WP_090224809.1, WP_090229878.1, WP_090226505.1